LPERR04G20430 targets (part 3 of 3)
Leersia perrieri, PlantRegMap

Method: promoter motif matches that lie in conserved elements or pass the FunTFBS conservation filter

Targets with a motif in a conserved element, continued:
LPERR03G33520, LPERR03G35150, LPERR01G07010, LPERR12G14260, LPERR01G33330, EPlLPEG00000001376, LPERR01G29530, LPERR04G03210, LPERR04G18320, LPERR05G00820, LPERR02G01200, LPERR04G25350, LPERR07G07890, LPERR04G18150, LPERR03G09880, LPERR06G16970, LPERR01G18920, LPERR03G33970, LPERR02G25130, LPERR10G12750, LPERR10G13280, LPERR01G26100, LPERR01G33460, LPERR02G22800, LPERR03G08140,
LPERR02G31530, LPERR10G03070, LPERR10G02270, LPERR11G13820, LPERR08G15730, LPERR01G37410, LPERR02G12870, LPERR06G00150, LPERR02G08620, LPERR01G24230, LPERR03G19690, LPERR02G22300, LPERR03G04670, LPERR10G10030, LPERR04G25140, LPERR09G07860, LPERR10G07330, LPERR03G11140, LPERR03G15670, LPERR01G22480, LPERR08G14220, LPERR07G08490, LPERR05G05840, LPERR07G11020, LPERR01G32520,
LPERR10G07780, LPERR07G03680, LPERR02G00560, LPERR05G14650, LPERR02G00640, LPERR05G17910, LPERR09G04030, LPERR08G12050, LPERR02G12050, LPERR09G05780, LPERR06G03580, LPERR01G21850, LPERR03G28170, LPERR02G19520, LPERR01G30570, LPERR04G24630, LPERR01G07050, LPERR01G27560, LPERR03G26970, LPERR08G00510, LPERR01G25850, LPERR12G16120, LPERR04G11780, LPERR04G22240, LPERR02G07830,
LPERR07G22560, LPERR07G11650, LPERR07G17720, LPERR04G22300, LPERR01G18840, LPERR03G29390, LPERR04G10980, LPERR11G03660, LPERR01G39050, LPERR05G12180, LPERR06G17850, LPERR03G01580, LPERR11G03870, LPERR12G06320, LPERR09G06670, LSM4, LPERR04G23750, LPERR04G15900, LPERR03G23340, LPERR03G28240, LPERR03G12700, LPERR03G30930, LPERR02G22370, LPERR06G03510, LPERR10G13640,
LPERR02G11910, LPERR03G06330, LPERR11G16410, LPERR09G06060, LPERR11G01260, LPERR04G19210, LPERR01G34020, LPERR04G17090, LPERR05G21570, LPERR04G06970, LPERR03G30870, LPERR04G09000, LPERR06G04510, LPERR02G27790, LPERR03G10410, LPERR03G12300, LPERR12G05410, LPERR01G20880, LPERR03G29900, LPERR05G08250, LPERR01G04850, LPERR03G05290, LPERR06G18960, LPERR03G14730, LPERR04G04820,
LPERR03G20390, LPERR12G11860, LPERR03G25840, LPERR02G22760, LPERR08G01140, LPERR05G20320, LPERR02G09550, LPERR03G11720, LPERR01G09510, LPERR02G15600, LPERR03G05080, LPERR06G23000, LPERR03G12010, LPERR01G07740, LPERR07G16950, LPERR10G14490, LPERR04G19590, LPERR02G29220, LPERR10G15660, LPERR08G03590, LPERR01G06750, LPERR07G03500, LPERR07G19100, LPERR12G13220, LPERR01G10300,
LPERR10G09000, LPERR07G14300, EPlLPEG00000001256, LPERR01G31960, LPERR07G09240, LPERR04G15820, LPERR01G11970, LPERR05G11520, LPERR06G19520, LPERR08G01880, LPERR07G02700, LPERR01G21530, LPERR01G36120, LPERR08G15650, LPERR01G05840, LPERR03G05380, LPERR03G17910, LPERR06G22010, LPERR08G05800, LPERR04G08270, LPERR01G06710, LPERR08G17040, LPERR07G11830, LPERR02G23950, LPERR01G14810,
LPERR05G20090, LPERR03G12780, LPERR03G05760, LPERR03G02540, LPERR03G14980, LPERR07G18100, LPERR01G22060, LPERR12G02060, LPERR02G09380, LPERR03G30550, LPERR07G22630, LPERR01G25470, LPERR03G11820, LPERR01G33560, LPERR05G18600, LPERR05G00390, LPERR07G24090, LPERR01G05850, LPERR04G07190, LPERR01G22300, LPERR02G20470, LPERR10G14830, LPERR09G04990, LPERR03G08870, LPERR05G05770,
LPERR05G01510, LPERR02G17480, LPERR03G28460, LPERR08G15330, LPERR07G07050, LPERR01G06290, LPERR08G12300, LPERR03G12800, LPERR05G13820, LPERR06G16720, LPERR03G32990, LPERR07G22840, LPERR06G02410, LPERR06G17840, LPERR04G16410, LPERR07G18120, LPERR08G00430, LPERR03G01620, LPERR03G35210, LPERR04G09400, LPERR04G20920, LPERR03G11130, LPERR06G04670, LPERR04G23730, LPERR02G27490,
LPERR04G16530, LPERR03G26980, LPERR01G04260, LPERR04G15260, LPERR11G16420, LPERR01G31120, LPERR02G22930, LPERR06G20890, LPERR06G08200, LPERR06G23130, LPERR02G01420, LPERR05G15910, LPERR07G18590, LPERR06G10490, LPERR10G00160, LPERR05G05400, LPERR02G30080, LPERR01G29510, LPERR02G21770, LPERR02G30610, LPERR11G12740, LPERR05G03870, LPERR08G09690, LPERR01G26240, LPERR02G25550,
LPERR09G09850, LPERR02G15690, LPERR05G22130, LPERR04G14240, LPERR01G00470, LPERR08G13360, LPERR03G32550, LPERR09G13500, LPERR07G06420, LPERR02G06300, LPERR04G13890, LPERR03G15150, LPERR08G19360, LPERR02G22150, LPERR05G20900, LPERR08G10820, LPERR04G20860, LPERR07G22680, LPERR08G14990, LPERR06G00900, LPERR08G14530, LPERR01G10800, LPERR10G12210, LPERR08G13550, LPERR10G14040,
LPERR08G19610, LPERR03G31710, LPERR02G25830, LPERR03G13240, LPERR03G02220, LPERR04G18850, LPERR01G29540, LPERR05G04140, LPERR10G14020, LPERR09G04060, LPERR06G02190, LPERR05G03550, LPERR04G20110, LPERR03G32590, LPERR11G18150, LPERR05G17080, LPERR12G07010, LPERR02G28260, LPERR06G21590, LPERR03G26100, LPERR10G14630, LPERR03G30580, LPERR06G01380, LPERR01G24150, LPERR12G05300,
LPERR06G05760, LPERR12G04380, LPERR06G08290, LPERR11G14740, LPERR01G32260, LPERR11G03790, LPERR07G05920, LPERR08G01350, LPERR03G22010, LPERR04G13240, LPERR02G01490, LPERR02G30570, LPERR07G05960, LPERR02G22420, LPERR03G06100, LPERR03G10160, LPERR11G13840, LPERR02G10060, LPERR03G11460, LPERR01G19770, LPERR09G10250, LPERR04G23170, LPERR02G20090, LPERR09G03180, LPERR08G10680,
LPERR06G13950, LPERR03G26080, LPERR02G07120, LPERR11G19360, LPERR07G20040, LPERR03G33310, LPERR11G15800, LPERR12G16820, LPERR01G39510, LPERR06G16810, LPERR02G06920, LPERR05G03540, LPERR01G36170, LPERR07G12680, LPERR07G22040, LPERR05G22660, LPERR02G25540, LPERR03G35250, LPERR04G19970, LPERR03G01950, LPERR01G24580, LPERR02G08730, LPERR08G15390, LPERR07G23350, LPERR07G06700,
LPERR07G22590, LPERR04G25780, LPERR02G20680, LPERR07G19720, LPERR02G06850, LPERR01G06860, LPERR04G03610, LPERR02G30130, LPERR09G09440, LPERR06G12600, LPERR04G24440, LPERR03G35390, LPERR03G06560, LPERR06G21060, LPERR01G21820, LPERR08G20110, LPERR02G06890, LPERR10G14190, LPERR12G00030, LPERR05G18940, LPERR03G09600, LPERR01G15880, LPERR11G12050, LPERR04G12770, LPERR03G11430,
LPERR01G21350, LPERR07G07380, LPERR05G11990, EPlLPEG00000001165, LPERR06G18640, LPERR07G17470, LPERR01G29220, LPERR07G12370, LPERR01G00210, MED4, LPERR01G14260, LPERR01G10240, LPERR12G10330, LPERR01G08030, LPERR01G34390, LPERR11G01060, LPERR07G20640, LPERR05G21000, LPERR06G06090, LPERR07G20090, LPERR05G23250, LPERR03G33090, LPERR09G08270, LPERR08G01450, LPERR06G08910,
LPERR03G16920, LPERR07G10090, LPERR02G10010, LPERR02G06240, LPERR04G14800, LPERR01G34790, LPERR12G03230, LPERR06G21050, LPERR01G04780, LPERR01G27680, LPERR03G16800, LPERR04G23650, LPERR04G16190, LPERR04G22340, LPERR03G32710, LPERR03G35750, LPERR11G15060, LPERR02G21500, LPERR07G18300, LPERR02G30810, LPERR04G25450, LPERR05G12770, LPERR01G24450, LPERR09G05450, LPERR05G19350,
LPERR04G11270, LPERR07G23600, LPERR01G23040, LPERR12G15470, LPERR08G20640, LPERR02G14890, LPERR09G11090, LPERR04G10970, EPlLPEG00000001378, LPERR09G09620, LPERR03G29520, LPERR04G18490, LPERR03G26070, LPERR02G10370, LPERR09G15490, LPERR03G24530, LPERR02G15110, LPERR05G18610, LPERR02G23880, LPERR04G11020, LPERR05G04630, LPERR10G12880, LPERR01G32550, LPERR03G13390, LPERR07G01550,
LPERR11G07470, LPERR11G08530, LPERR03G01530, LPERR01G25760, LPERR08G03190, LPERR04G14140, LPERR08G01300, LPERR03G30060, LPERR06G22830, LPERR08G02510, LPERR05G11330, LPERR02G05590, LPERR08G13990, LPERR02G17370, LPERR05G00030, LPERR05G02860, LPERR03G24750, LPERR03G12540, LPERR01G07380, LPERR12G15850, LPERR02G29780, LPERR07G15050, LPERR04G21530, LPERR04G08700, LPERR05G20490,
LPERR02G29650, LPERR12G03720, LPERR06G17480, LPERR06G00090, LPERR04G10350, LPERR07G21140, LPERR05G18210, LPERR06G04440, LPERR05G08970, LPERR03G31640, LPERR04G22620, LPERR07G22100, LPERR06G12340, LPERR10G03360, LPERR02G01510, LPERR09G11310, LPERR06G10180, LPERR01G08640, LPERR01G32940, LPERR03G35080, LPERR11G19150, LPERR04G18830, LPERR02G04760, LPERR03G14760, LPERR01G33110,
LPERR03G05370, LPERR03G08120, LPERR09G08630, LPERR06G05270, LPERR03G23880, LPERR04G13860, LPERR07G13680, LPERR06G09820, LPERR03G22470, LPERR06G19830, LPERR02G17010, LPERR09G05100, LPERR10G00540, LPERR11G13520, LPERR02G05790, LPERR10G11030, LPERR12G03170, LPERR08G03180, LPERR01G04100, LPERR12G04780, LPERR11G02610, RBCS, LPERR02G17780, LPERR03G25690, LPERR01G33300,
LPERR10G00150, LPERR05G21060, LPERR04G22560, LPERR11G10040, LPERR07G15700, LPERR06G00650, LPERR10G13550, LPERR09G12560, LPERR01G07510, LPERR06G17230, LPERR06G18810, LPERR03G07250, LPERR09G14140, LPERR07G23340, LPERR01G29480, LPERR04G11380, LPERR01G24210, LPERR08G01890, LPERR07G11900, LPERR07G20160, LPERR01G12670, LPERR04G14420, LPERR03G31860, LPERR03G28320, LPERR02G20930,
LPERR06G13000, LPERR11G04110, LPERR03G25390, LPERR01G09820, LPERR04G22420, LPERR01G18610, LPERR04G10730, LPERR11G12140, LPERR03G28110, LPERR06G22250, LPERR12G12950, LPERR03G01980, LPERR01G26020, LPERR03G26820, LPERR02G17920, LPERR01G33540, LPERR07G18630, LPERR04G06480, LPERR01G09710, LPERR03G13810, LPERR05G21470, LPERR02G23470, LPERR02G20220, LPERR01G35720, LPERR06G10870,
LPERR09G09760, LPERR09G08040, LPERR10G08260, LPERR01G32830, LPERR07G17920, LPERR01G37890, LPERR10G14440, LPERR10G15080, LPERR11G02630, LPERR08G15350, LPERR02G11690, LPERR02G01940, LPERR04G10340, LPERR01G09390, LPERR09G05650, LPERR01G33980, LPERR11G07170, LPERR08G15830, LPERR02G20250, LPERR03G15530, LPERR08G20450, LPERR03G27870, LPERR07G13570, LPERR01G40160, LPERR05G11200,
LPERR06G02420, LPERR02G01130, LPERR02G23150, LPERR04G21500, LPERR02G03910, LPERR04G15240, LPERR07G22600, LPERR01G32300, LPERR03G30490, LPERR04G13340, LPERR01G34030, LPERR02G22120, LPERR11G01910, LPERR06G19730, LPERR02G21750, LPERR02G16600, LPERR01G29790, LPERR06G11580, LPERR01G33390, LPERR03G09790, LPERR11G20250, LPERR12G03820, LPERR12G08800, LPERR12G10080, LPERR07G01540,
LPERR02G06690, LPERR01G36680, EPlLPEG00000001542, LPERR09G07010, LPERR03G28680, LPERR02G04440, LPERR08G20420, LPERR01G38470, LPERR03G06540, LPERR01G00200, LPERR10G13740, LPERR01G31770, LPERR04G12130, LPERR06G16340, LPERR03G08940, LPERR06G13600, LPERR03G13250, LPERR04G09720, LPERR08G19710, LPERR02G04260, LPERR07G24170, LPERR04G17570, LPERR09G13490, LPERR06G17520, LPERR06G18190,
LPERR02G09190, LPERR03G18630, LPERR03G29110, LPERR03G10970, LPERR03G28850, LPERR09G00020, LPERR11G04610, LPERR04G04430, LPERR01G07030, LPERR03G09870, LPERR07G20650, LPERR11G02520, LPERR01G03010, LPERR02G00390, LPERR06G07800, LPERR07G08840, LPERR12G04790, LPERR09G10700, LPERR07G23000, LPERR06G18670, LPERR03G11860, LPERR01G10080, LPERR03G11120, LPERR01G27490, LPERR11G02120,
LPERR08G03760, LPERR06G23330, LPERR01G07370, LPERR02G31920, LPERR02G24040, LPERR01G25810, LPERR03G10230, LPERR07G22200, LPERR09G00130, LPERR04G00460, LPERR02G30340, LPERR04G05180, LPERR05G21740, LPERR04G22450, LPERR03G34780, LPERR02G18300, LPERR03G29050, LPERR02G01110, LPERR04G18400, LPERR01G38930, LPERR10G14360, LPERR06G08890, LPERR05G22850, LPERR02G19300, LPERR09G09770,
LPERR09G03400, LPERR06G23720, LPERR03G32410, LPERR06G07700, LPERR08G06530, LPERR12G15320, LPERR01G16500, LPERR09G09480, LPERR04G24880, LPERR09G08210, LPERR01G32290, LPERR08G02820, LPERR07G23270, LPERR09G07240, LPERR04G22410, LPERR02G16620, LPERR03G25490, LPERR09G07550, LPERR03G25890, LPERR04G19880, LPERR09G05600, LPERR10G06980, LPERR06G01450, LPERR10G00500, LPERR07G19360,
LPERR06G18040, LPERR12G04030, LPERR07G13400, LPERR10G07860, LPERR12G01680, LPERR10G12510, LPERR01G29520, LPERR08G18630, LPERR04G14700, LPERR08G17050, LPERR03G28130, LPERR05G15030, LPERR07G21810, LPERR04G22920, LPERR07G19940, LPERR02G28670, LPERR03G06530, LPERR03G11360, LPERR02G06420, LPERR05G14290, LPERR03G28090, LPERR02G24860, LPERR09G14030, LPERR05G04050, LPERR01G13590,
LPERR05G03750, LPERR01G33720, LPERR04G11890, LPERR01G26270, LPERR06G07340, LPERR11G11520, LPERR01G37180, LPERR08G10290, LPERR09G08930, LPERR10G07810, LPERR03G08980, LPERR04G25630, LPERR05G15570, LPERR02G02140, LPERR06G04610, LPERR08G07730, LPERR09G07480, LPERR05G16080, LPERR07G19540, LPERR03G14360, LPERR04G19670, LPERR04G00450, LPERR02G24910, LPERR05G14400, LPERR12G09900,
LPERR10G08820, LPERR12G08960, LPERR05G21650, LPERR01G23470, LPERR07G15950, LPERR03G09890, LPERR10G12070, LPERR02G30680, LPERR03G22240, LPERR12G08160, LPERR12G13170, LPERR02G26700, LPERR04G08580, LPERR03G16220, LPERR01G01240, LPERR05G04940, LPERR01G25590, LPERR02G06770, LPERR03G28690, LPERR01G31480, LPERR12G03270, LPERR01G00560, LPERR07G23820, LPERR08G08990, LPERR02G16330,
LPERR12G10570, LPERR06G16360, LPERR11G13610, LPERR02G00250, LPERR03G30670, LPERR03G18050, LPERR03G17980, LPERR02G22380, LPERR06G04220, LPERR08G11450, LPERR12G10190, LPERR09G13350, LPERR12G03690, LPERR12G15110, LPERR06G19620, LPERR04G08390, LPERR01G31820, LPERR02G28020, LPERR01G39520, EPlLPEG00000001667, LPERR05G17830, LPERR03G17920, LPERR06G17900, LPERR06G05890, LPERR05G12740,
LPERR01G14840, LPERR05G03830, LPERR01G04760, LPERR05G04690, LPERR02G29850, LPERR01G16540, LPERR07G16530, LPERR01G23050, LPERR08G20060, LPERR09G01820, LPERR07G22220, LPERR10G01740, LPERR01G18050, LPERR03G23190, LPERR05G13310, LPERR06G01710, LPERR04G13180, LPERR01G04550, LPERR03G30400, LPERR03G25450, LPERR05G07410, LPERR02G09560, LPERR07G23280, LPERR06G06830, LPERR10G13990,
LPERR02G02670, LPERR03G31100, LPERR04G14770, LPERR12G03710, LPERR02G25760, LPERR06G23430, LPERR04G13030, LPERR09G12910, LPERR03G33180, LPERR01G02580, LPERR05G18280, LPERR01G28900, LPERR03G32600, LPERR12G13460, LPERR05G20210, LPERR08G08360, LPERR03G34120, LPERR01G32490, LPERR04G10320, LPERR12G02770, LPERR03G32900, LPERR11G01520, LPERR03G02260, LPERR03G08520, LPERR09G13770,
LPERR12G06370, LPERR07G03650, LPERR06G03640, LPERR01G02160, LPERR07G12410, LPERR01G36390, LPERR02G08070, LPERR12G11760, LPERR01G21340, LPERR06G05260, LPERR02G00150, LPERR04G18010, LPERR03G16610, LPERR05G00920, LPERR06G01330, LPERR01G35680, LPERR02G29500, LPERR05G11510, LPERR09G03220, LPERR03G08840, LPERR01G06990, LPERR12G11870, EPlLPEG00000001191, EPlLPEG00000001539, LPERR07G07090,
LPERR03G22180, LPERR05G01010, LPERR06G01300, LPERR01G15780, LPERR03G01970, LPERR11G03020, LPERR07G06180, LPERR12G02970, LPERR07G02900, LPERR11G18440, LPERR01G04020, LPERR06G22350, LPERR04G15320, LPERR11G09770, LPERR06G19510, LPERR02G14870, LPERR07G21780, LPERR01G13270, LPERR05G17070, LPERR04G23330, LPERR01G24540, LPERR02G30750, LPERR01G32430, LPERR01G27940, LPERR04G17110,
LPERR10G10830, LPERR02G27970, LPERR05G17720, LPERR12G12010, LPERR08G17580, LPERR01G14820, LPERR11G08030, LPERR12G02740, LPERR12G03950, LPERR03G19820, LPERR05G23020, LPERR12G05690, LPERR12G08340, LPERR02G10650, LPERR01G02760, LPERR01G14140, LPERR02G27940, LPERR11G05060, LPERR06G15050, LPERR11G10910, LPERR01G33510, LPERR04G04790, LPERR06G11600, LPERR07G18410, LPERR04G08930,
LPERR08G07020, LPERR03G33670, LPERR07G04260, LPERR11G15770, LPERR05G17750, LPERR09G12650, LPERR12G11010, LPERR03G26880, LPERR09G15080, LPERR11G16490, LPERR04G17810, LPERR03G26870, LPERR05G12260, LPERR07G16330, EPlLPEG00000001161, LPERR07G17530, LPERR05G11750, LPERR09G13590, LPERR03G13040, LPERR04G09940, LPERR12G09930, LPERR07G22080, LPERR03G00890, LPERR04G24590, LPERR04G10120,
LPERR03G03520, LPERR03G02400, LPERR09G09340, LPERR01G24280, LPERR08G13390, LPERR03G34890, LPERR06G01890, LPERR12G02780, LPERR07G00090, LPERR01G08300, LPERR03G12960, LPERR07G02620, LPERR05G07110, LPERR09G09750, LPERR02G20120, LPERR06G03340, LPERR06G03240, LPERR02G11760, LPERR04G13010, LPERR04G14950, LPERR12G08360, LPERR07G04440, LPERR05G13090, LPERR10G14750, LPERR05G08710,
LPERR10G12080, LPERR10G13210, LPERR02G30920, LPERR06G14450, LPERR08G09040, LPERR06G23440, LPERR02G02380, LPERR03G14800, LPERR02G16510, LPERR09G14150, LPERR01G28730, LPERR12G14860, LPERR02G15410, LPERR09G13410, LPERR04G08920, PURA, LPERR09G08820, LPERR03G14560, LPERR09G00560, LPERR03G28790, LPERR02G09800, LPERR02G06180, LPERR09G09520, LPERR02G12700, LPERR02G25530,
LPERR11G10800, LPERR01G39540, LPERR02G30530, LPERR06G21250, LPERR02G06720, LPERR06G16320, LPERR01G32730, LPERR08G08100, LPERR03G13130, LPERR09G11590, LPERR01G20690, LPERR01G31900, LPERR11G11530, LPERR02G23160, LPERR01G31350, LPERR11G16600, LPERR02G15380, LPERR03G17080, LPERR03G29410, LPERR05G21780, LPERR09G15000, LPERR10G10620, LPERR08G12750, LPERR02G01520, LPERR08G05580,
LPERR08G17150, LPERR06G22950, LPERR04G12550, LPERR01G10560, LPERR10G09970, LPERR01G05450, LPERR09G07510, LPERR09G10140, LPERR07G06720, LPERR01G02070, LPERR05G16110, LPERR01G08090, LPERR02G21970, LPERR02G11670, LPERR05G22960, LPERR02G24540, LPERR08G11480, LPERR03G33000, LPERR12G04560, LPERR10G14760, LPERR02G08240, LPERR04G16720, LPERR01G18070, LPERR02G19020, LPERR02G07630,
LPERR09G11010, LPERR02G12620, LPERR04G24280, LPERR02G21600, LPERR01G23480, LPERR01G03030, LPERR05G03110, EPlLPEG00000001383, LPERR01G30640, LPERR05G11420, LPERR03G15550, LPERR06G10860, LPERR01G35510, LPERR05G20850, LPERR07G05050, LPERR01G32110, LPERR05G10020, LPERR01G32470, LPERR03G16130, LPERR03G35320, LPERR08G06550, LPERR01G04930, LPERR01G26730, LPERR05G03310, LPERR01G21550,
LPERR01G28630, LPERR06G10210, LPERR08G17620, LPERR02G14380, LPERR02G19560, LPERR04G11660, LPERR04G14370, LPERR07G09930, LPERR02G06810, LPERR02G21450, LPERR07G00730, LPERR09G03040, LPERR12G02690, LPERR07G22470, LPERR01G13990, LPERR05G23170, LPERR08G17660, LPERR01G05870, LPERR06G00780, LPERR03G04420, LPERR02G24350, LPERR05G21520, LPERR07G21540, LPERR12G02760, LPERR07G09750,
LPERR01G34190, LPERR09G09070, LPERR01G12590, LPERR04G17950, LPERR12G08920, LPERR04G10890, LPERR10G14370, LPERR03G25340, LPERR02G21020, LPERR03G13760, LPERR07G10970, LPERR01G05650, LPERR02G14620, LPERR12G08290, LPERR10G06020, LPERR02G30740, LPERR03G15480, LPERR03G32630, LPERR05G13080, EPlLPEG00000001935, LPERR01G16970, LPERR07G04110, LPERR01G38510, LPERR04G03550, LPERR02G30660,
LPERR01G15910, LPERR01G24850, LPERR03G11610, LPERR09G07620, LPERR06G08710, LPERR12G12680, LPERR02G22610, EPlLPEG00000000650, LPERR11G01760, LPERR08G13710, LPERR07G00640, LPERR04G18890, LPERR03G16250, LPERR02G03160, LPERR02G18090, LPERR08G07340, LPERR02G25980, LPERR03G08750, LPERR03G05580, LPERR08G08220, LPERR04G18620, LPERR06G01050, LPERR01G11830, LPERR01G01680, LPERR11G01490,
EPlLPEG00000001817, LPERR01G24340, LPERR01G02350, LPERR03G11500, LPERR12G12260, LPERR08G03630, LPERR01G37360, LPERR01G02610, LPERR01G27380, LPERR07G01620, LPERR11G11030, LPERR04G17540, LPERR07G12630, LPERR03G12200, LPERR08G03470, LPERR02G01580, LPERR07G06050, LPERR04G17260, LPERR02G08150, LPERR02G21350, LPERR07G20880, LPERR07G21070, LPERR03G27510, LPERR10G11350, LPERR05G07720,
LPERR04G06950, LPERR04G08250, LPERR02G07360, LPERR04G15760, LPERR12G02710, LPERR10G15480, LPERR05G14950, LPERR04G23860, LPERR03G14570, LPERR04G08640, LPERR11G19010, LPERR07G19460, LPERR10G08470, LPERR08G06440, LPERR01G15500, LPERR06G21840, LPERR03G33320, LPERR07G18890, LPERR06G18160, LPERR04G13110, LPERR03G14440, LPERR09G12570, LPERR01G33940, LPERR01G35350, LPERR06G11260,
LPERR08G03050, LPERR02G15940, LPERR03G13120, LPERR03G07110, LPERR07G23550, LPERR08G02000, LPERR06G21230, LPERR09G05120, LPERR01G33580, LPERR05G06370, LPERR03G05190, LPERR05G04000, LPERR01G28860, LPERR02G30640, LPERR05G03710, LPERR02G15010, LPERR02G06740, LPERR08G15000, LPERR06G16850, LPERR10G04420, LPERR08G06150, LPERR10G13580, EPlLPEG00000001430, LPERR09G16100, LPERR10G13800,
LPERR06G15280, LPERR03G31020, LPERR03G33470, LPERR08G16260, LPERR07G05670, LPERR05G19760, LPERR11G01320, EPlLPEG00000001474, LPERR05G01350, LPERR02G05210, LPERR09G12490, LPERR12G01950, LPERR06G09620, LPERR02G11570, LPERR02G13260, LPERR03G11200, LPERR12G11900, LPERR01G23640, MLO, LPERR02G11370, LPERR12G09280, LPERR12G03210, LPERR05G06290, LPERR04G10220, LPERR01G38620,
LPERR12G11480, LPERR09G16150, LPERR04G11850, LPERR03G33250, LPERR06G03530, LPERR08G15310, LPERR06G00040, LPERR01G33370, LPERR06G16920, LPERR03G26200, LPERR03G18390, LPERR03G15540, LPERR08G17110, LPERR02G12090, LPERR03G24810, LPERR04G13230, LPERR11G10670, LPERR09G10090, LPERR11G15070, LPERR03G06380, LPERR03G22500, LPERR04G17030, LPERR07G23120, LPERR03G15030, LPERR03G08460,
LPERR08G04430, LPERR03G02700, LPERR09G07360, LPERR10G06820, LPERR03G23620, LPERR01G32800, LPERR01G36980, LPERR01G00170, LPERR05G23890, LPERR01G02410, LPERR05G02970, LPERR03G10400, LPERR10G13670, LPERR12G01460, LPERR06G17250, LPERR10G03340, LPERR09G05920, LPERR03G33930, LPERR02G15490, LPERR01G31990, LPERR05G11570, LPERR06G18090, LPERR08G02160, LPERR02G27250, LPERR01G02750,
LPERR03G15330, LPERR12G17100, LPERR06G08210, LPERR01G37430, LPERR02G26090, LPERR02G02350, LPERR01G35980, LPERR04G16320, LPERR11G02270, LPERR04G18500, LPERR10G11820, LPERR03G29850, LPERR12G07380, LPERR02G03010, LPERR02G13730, LPERR07G10210, LPERR04G07670, LPERR03G28220, LPERR09G01970, LPERR02G05520, LPERR07G24100, LPERR12G09810, LPERR08G14670, LPERR04G20050, LPERR05G20100,
LPERR10G03250, LPERR12G05060, LPERR12G06930, LPERR06G12200, LPERR01G16870, EPlLPEG00000001541, LPERR03G16710, EPlLPEG00000001687, LPERR08G15720, LPERR05G09410, LPERR06G07510, LPERR04G24020, LPERR07G13930, LPERR09G16040, LPERR02G24770, LPERR03G11170, LPERR09G12500, LPERR09G09870, LPERR02G01570, LPERR02G27320, LPERR07G16270, LPERR07G23210, LPERR03G05050, LPERR08G03220, LPERR08G01790,
LPERR10G09020, LPERR01G15280, LPERR11G01960, LPERR02G05460, LPERR07G16710, LPERR01G35590, LPERR09G14160, LPERR02G01530, LPERR07G19290, LPERR04G21270, LPERR04G24400, LPERR06G22600, LPERR02G16240, LPERR03G31110, LPERR01G03580, LPERR02G20310, LPERR07G16250, LPERR05G16120, LPERR01G21380, LPERR05G00940, LPERR03G24640, LPERR03G28350, LPERR06G05750, LPERR03G13450, LPERR04G08290,
LPERR03G04950, LPERR06G06580, LPERR08G06290, LPERR06G08520, LPERR12G10600, LPERR05G21380, LPERR06G06970, LPERR01G05960, LPERR03G25900, LPERR06G09280, LPERR05G18960, LPERR12G04980, LPERR01G05200, LPERR06G19910, LPERR08G17350, LPERR01G16740, LPERR06G14160, LPERR07G20570, LPERR05G18460, LPERR08G17890, LPERR06G23340, LPERR03G02090, LPERR10G12290, LPERR03G06130, LPERR03G10880,
LPERR12G08830, LPERR05G20310, LPERR01G24530, LPERR07G00290, LPERR08G09390, LPERR08G07500, LPERR10G05010, LPERR09G13650, LPERR03G12560, EPlLPEG00000001751, LPERR01G16560, LPERR06G14730, LPERR02G22510, LPERR01G20750, LPERR01G39460, LPERR12G16370, LPERR08G19160, LPERR03G17300, LPERR04G07330, LPERR02G18670, LPERR07G17970, LPERR02G27870, LPERR08G17000, LPERR06G08350, LPERR12G10370,
LPERR10G13980, LPERR10G15250, EPlLPEG00000000691, LPERR04G23930, LPERR04G00290, LPERR01G30390, LPERR10G04060, LPERR02G18840, LPERR03G15840, LPERR08G20550, LPERR02G31430, LPERR05G01390, LPERR02G10430, LPERR07G03520, LPERR06G04280, LPERR04G23130, LPERR07G00810, LPERR01G10750, LPERR06G08220, LPERR03G32910, LPERR08G11980, LPERR07G09490, LPERR01G13050, LPERR01G05630, LPERR12G07670,
LPERR10G11700, LPERR01G29050, LPERR09G16090, LPERR01G09090, LPERR01G27960, LPERR02G29320, LPERR03G34490, LPERR01G11310, LPERR05G04500, LPERR03G19780, LPERR03G26650, LPERR04G10500, LPERR02G15030, LPERR07G10870, LPERR03G03890, LPERR03G11000, LPERR06G11940, LPERR03G35070, LPERR02G21660, LPERR02G12490, LPERR04G11940, LPERR10G07110, LPERR07G16540, LPERR03G04930, LPERR11G10860,
LPERR01G10270, LPERR06G19350, LPERR02G29350, LPERR04G18810, LPERR07G20310, LPERR06G13640, LPERR03G09320, LPERR06G07060, LPERR07G21040, LPERR06G09500, LPERR03G12320, LPERR01G20070, LPERR05G16310, LPERR03G27980, LPERR01G01670, LPERR04G09070, LPERR01G05510, LPERR01G20800, LPERR09G12540, LPERR02G10600, LPERR01G05790, LPERR08G15290, LPERR06G19690, LPERR09G09580, LPERR03G12610,
LPERR12G00940, LPERR04G24620, LPERR09G11500, LPERR06G15750, LPERR12G03510, LPERR03G25960, LPERR10G14320, LPERR05G14320, LPERR07G19610, LPERR02G31610, LPERR06G06860, LPERR09G13850
